Vitamin B6 metabolism - Corynebacterium uterequi
KEGG pathway cut00750
Organism: Corynebacterium uterequi (Prokaryotes > Bacteria > Actinomycetota > Corynebacterium)
Genes are placed on KEGG's reference pathway by orthology. The organism may not use every step.
Class: Metabolism > Metabolism of cofactors and vitamins

Reactions:
2-Oxo-3-hydroxy-4-phosphobutanoate <=> O-Phospho-4-hydroxy-L-threonine. O-Phospho-4-hydroxy-L-threonine + 2-Oxoglutarate <=> 2-Oxo-3-hydroxy-4-phosphobutanoate + L-Glutamate (R05085, EC 2.6.1.52). Catalysed by phosphoserine aminotransferase: serC (CUTER_03215).
O-Phospho-4-hydroxy-L-threonine => 4-Hydroxy-L-threonine. O-Phospho-4-hydroxy-L-threonine + H2O <=> 4-Hydroxy-L-threonine + Orthophosphate (R05086, EC 4.2.3.1). Catalysed by threonine synthase: thrC (CUTER_07730).
Pyridoxal => Pyridoxal phosphate. ATP + Pyridoxal <=> ADP + Pyridoxal phosphate (R00174, EC 2.7.1.35). Catalysed by pyridoxine kinase: pdxY (CUTER_07950).
Pyridoxine => Pyridoxine phosphate. ATP + Pyridoxine <=> ADP + Pyridoxine phosphate (R01909, EC 2.7.1.35). Catalysed by pyridoxine kinase: pdxY.
Pyridoxamine => Pyridoxamine phosphate. ATP + Pyridoxamine <=> ADP + Pyridoxamine phosphate (R02493, EC 2.7.1.35). Catalysed by pyridoxine kinase: pdxY.
